Organism: Corchorus capsularis
Source: CcapsularisCyc enzyme list, placed on PMN pathways by enzyme name (computationally predicted pathway/genome database)

Reactions in order:
1. H+ + 2 pyruvate => (S)-2-acetolactate + CO2 (EC 2.2.1.6)
   enzyme: acetolactate synthase, encoded by CCACVL1_20132, CCACVL1_14947, CCACVL1_24845, CCACVL1_01823
2. (S)-2-acetolactate + NADPH + H+ => (2R)-2,3-dihydroxy-3-methylbutanoate + NADP+ (EC 1.1.1.86)
   enzyme: (2R)-2,3-dihydroxy-3-methylbutanoate:NADP+ oxidoreductase (isomerizing), encoded by CCACVL1_04016, CCACVL1_15804
3. (2R)-2,3-dihydroxy-3-methylbutanoate => 3-methyl-2-oxobutanoate + H2O (EC 4.2.1.9)
   enzyme: 2,3-dihydroxy-isovalerate dehydratase, encoded by CCACVL1_28920
4. L-glutamate + 3-methyl-2-oxobutanoate <=> L-valine + 2-oxoglutarate (EC 2.6.1.42)
   no enzyme is linked to this step in the database

Genes (7): CCACVL1_20132, CCACVL1_14947, CCACVL1_24845, CCACVL1_01823, CCACVL1_04016, CCACVL1_15804, CCACVL1_28920

The pathway described above is: L-valine biosynthesis

Identifier: VALSYN-PWY
Pathway class: L-valine Biosynthesis
Part of: superpathway of branched chain amino acid biosynthesis; superpathway of isoleucine and valine biosynthesis
Linked pathways: 3-methyl-2-oxobutanoate -> phosphopantothenate biosynthesis I -> L-alanine biosynthesis I -> L-leucine biosynthesis
Evidence in the reference record: experimental

Summary (from the reference record of this pathway):
All three branched-chain amino acids, leucine, isoleucine and valine, are essential amino acids, which human and animals must obtain from their diet. The biosynthesis pathways in plants are largely inferred from microbial pathways. Valine and leucine are both derived from pyruvate. Their biosynthesis shares the same initial steps. On the other hand, isoleucine is derived from threonine. However, the isoleucine biosynthesis pathway is almost parallel to valine biosynthesis, except for its first step which involves a threonine deaminase. These two pathways share four common enzymes, each enzyme has dual substrate specificity. Many steps in the branched-chain amino acid biosynthesis pathways are commercially significant targets for herbicides. They include threonine deaminase, acetolactate synthase, and ketol-acid reductoisomerase. This pathway occurs in plastids.
